# Coenzyme metabolism > iron-sulfur cluster assembly machinery > plastidial SUF system > assembly phase > SUF-SE sulfur transfer complex > cysteine desulfurase component NFS2

Organism: Oryza brachyantha
Source: MapMan bin assignment (PLAZA 5.0)

Genes assigned to this bin (1):
- OB12G17670

Identifier: 7.11.1.1.2.1
Parent bin: Coenzyme metabolism > iron-sulfur cluster assembly machinery > plastidial SUF system > assembly phase > SUF-SE sulfur transfer complex
